Organism: Polynucleobacter victoriensis. Proteins placed by automatic annotation (unreviewed entries).

Sub-pathway: L-leucine from 3-methyl-2-oxobutanoate
Step 1 of 4: 2-isopropylmalate synthase (EC 2.3.3.13). Genes: leuA (SAMN06295916_1617, A0A212U2K0)
  3-methyl-2-oxobutanoate + acetyl-CoA + H2O = (2S)-2-isopropylmalate + CoA + H(+) [RHEA:21524]
Step 2 of 4: 3-isopropylmalate dehydratase (EC 4.2.1.33). Genes: leuD (SAMN06295916_1393, A0A212U0Q6), leuC (SAMN06295916_1395, A0A212U141)
  (2R,3S)-3-isopropylmalate = (2S)-2-isopropylmalate [RHEA:32287]
Step 3 of 4: 3-isopropylmalate dehydrogenase (EC 1.1.1.85). Genes: leuB (SAMN06295916_1392, A0A212U0N9)
  (2R,3S)-3-isopropylmalate + NAD(+) = 4-methyl-2-oxopentanoate + CO2 + NADH [RHEA:32271]
Step 4 of 4: branched-chain-amino-acid transaminase (EC 2.6.1.42). Genes: ilvE (SAMN06295916_1151, A0A212TFY9)
  L-valine + 2-oxoglutarate = 3-methyl-2-oxobutanoate + L-glutamate [RHEA:24813]
  L-isoleucine + 2-oxoglutarate = (S)-3-methyl-2-oxopentanoate + L-glutamate [RHEA:24801]
  L-leucine + 2-oxoglutarate = 4-methyl-2-oxopentanoate + L-glutamate [RHEA:18321]

Pathway: L-leucine biosynthesis (amino-acid biosynthesis) in Polynucleobacter victoriensis.
